Unassigned in Bifidobacterium adolescentis ERR1022366
Subsystem of AGORA2 Bifidobacterium adolescentis ERR1022366, a genome-scale metabolic model of Bifidobacterium adolescentis ERR1022366, version 2.01. It holds 3 reactions and 2 genes.

1. ATP:(R)-Glycerate 3-Phosphotransferase Ec:2.7.1.31 (r0339)
   ATP + D-glycerate → 3-Phospho-D-glycerate + ADP + H+  (cytosol)
   Genes: ERR1022366.contigs.RAST.CDS.91

2. Isocitrate:NADP+ Oxidoreductase (Decarboxylating) Ec:1.1.1.42 (r0422)
   Isocitrate + NADP+ ⇌ oxalatosuccinate(3-) + H+ + NADPH  (cytosol)
   Genes: ERR1022366.contigs.RAST.CDS.1651

3. Oxalosuccinate:NADP+ Oxidoreductase (Decarboxylating) Ec:1.1.1.42 (r0082)
   oxalatosuccinate(3-) + H+ → 2-Oxoglutarate + CO2  (cytosol)
   Genes: ERR1022366.contigs.RAST.CDS.1651